Organism: Lotus japonicus
Source: MapMan bin assignment (PLAZA 5.0)

Genes assigned to this bin (6):
Lj3g0014525, Lj3g0000964, Lj3g0022433, Lj5g0006568, Lj3g0007552, Lj3g0027820

MapMan bin: Multi-process regulation > Rop-GTPase regulatory system > ROP GTPase effector activities > GTPase effector (RIP)
Identifier: 27.4.5.1
Parent bin: Multi-process regulation > Rop-GTPase regulatory system > ROP GTPase effector activities
